Organism: Pseudomonas kuykendallii. Proteins placed by automatic annotation (unreviewed entries).

Member: S-methyl-5'-thioinosine phosphorylase (EC 2.4.2.44). Genes: SAMN05216287_3886 (A0A1H3EUN2)
  S-methyl-5'-thioinosine + phosphate = 5-(methylsulfanyl)-alpha-D-ribose 1-phosphate + hypoxanthine [RHEA:30643]

Pathway: purine nucleoside salvage (purine metabolism) in Pseudomonas kuykendallii.
